TROP2 regulatory signaling
Mus musculus pathway, WikiPathways WP5300
This pathway was inferred from Homo sapiens pathway WP5300.gpml (WP5300_r140090) with a 97.0% conversion rate.
Classified as: cancer pathway; stomach cancer; signaling pathway

Schematic representation of TROP2 mediated signaling mechanism in different types of cancers

Interactions (the order is not curated; it follows the arrows of the diagram):
1. Cldn1 {T202, Y204} drives transcription or translation of Ccnd1 (dashed line; PMID 20858281)
2. Ccnd1 -| Numb RNA (dashed line; PMID 27634768)
3. Ccnd1 drives transcription or translation of (Psen1, Adam17) (dashed line; PMID 27634768)
4. Ccnd1 -> Upregulated in Panc02, Hela,C33A TRAMP C2 & HEP2 cells and down-regulated in MTE-4-14 cells (dashed line)
5. Numb RNA -> In v-SRC PEC cells (dashed line; PMID 27634768)
6. (Psen1, Adam17) -> PSEN2:Adam17 complex (dashed line; PMID 27634768)
7. (Psen1, Adam17) -> In LNCaP cells (dashed line; PMID 27634768)
8. PSEN2:Adam17 complex cleaves Tacstd2 (PMID 27634768)
9. Tacstd2 binds Mdk (PMID 30429055)
10. Tacstd2 binds Igf1 (this step inhibits (Cldn1 {Y187, T185}, Cldn1 {T202, Y204}); this step inhibits Tacstd2 {T308, S473}; PMID 30429055, 22419550)
11. Tacstd2 binds Igf2r (PMID 34335947)
12. Mdk binds Acvrl1 {Y1604}
13. Igf1 binds Igf1r {Y1151, Y1136, Y1135, Y1150}
14. Igf1r {Y1151, Y1136, Y1135, Y1150} drives transcription or translation of Tacstd2 {T308, S473} (dashed line; PMID 34335947)
15. Tacstd2 {T308, S473} -> Proliferation and migration of HN6, SCC4,MG63, KM12SM MNNG/HOS, U2OS,MTE4-14 and PC-9/GR cells (dashed line; PMID 31638186, 29845216, 34335947)
16. Adam10 cleaves Tacstd2 (PMID 33839455)
17. Cldn1 binds Tacstd2 (PMID 20651236)
18. Cldn7 binds Tacstd2 (PMID 31177095, 20651236)
19. Cdh1 binds Tacstd2 (PMID 34320447)
20. FA -> CE (dashed line)
21. Tln1 -> Tln1 (dashed line; PMID 23536555)
22. Itgb1 binds Rack1 (PMID 22378065)
23. Rack1 -> Ptk2 {Y397} (dashed line; PMID 22378065)
24. Ptk2 {Y397} -> Src {Y416} (dashed line; PMID 22378065)
25. Src {Y416} -> In PC3-2 cells (dashed line; PMID 22378065)
26. Src {Y416} drives transcription or translation of Ccnd1 (dashed line; PMID 27634768, 25779928)
27. Tacstd2 {S322} -> Tacstd2 {T308, S473} (dashed line; PMID 23783522, 27022065)
28. Tacstd2 {S322} -| Cldn1 {Y705, S727} + In HeLa cells (dashed line; PMID 30429055, 22562244)
29. Tacstd2 {S322} -| Stat1 {Y701} (dashed line; PMID 22562244)
30. Tacstd2 {S322} drives transcription or translation of Igf2 (dashed line; PMID 34335947)
31. Tacstd2 {S322} -| Egfr {Y1173} (dashed line; PMID 28345466)
32. Tacstd2 {S322} binds Itgb1:Itga5:Tln1 complex (PMID 23536555, 26015409)
33. Tacstd2 {S322} -| Acvrl1 {Y1604} (dashed line; PMID 30429055)
34. Tacstd2 {S322} -| Igf1r {Y1151, Y1136, Y1135, Y1150} (dashed line; PMID 30429055)
35. Tacstd2 {S322} -> Ca²⁺ (dashed line; PMID 32768481)
36. Tacstd2 {S322} binds Ctnnb1 (PMID 30632714, 23070813)
37. Tacstd2 {S322} -| Ctnnb1 + In H1299 and H23 cells (dashed line; PMID 22419550)
38. Tacstd2 {S322} -> Pik3r1 {P} (dashed line; PMID 29845216)
39. Tacstd2 {S322} drives transcription or translation of Pik3r1 {P} (dashed line; PMID 31638186)
40. Tacstd2 {S322} -> Jak2 {Y1008, Y1007} (dashed line; PMID 30431125)
41. Tacstd2 {S322} -| Rac1 {GTP} (dashed line; PMID 23536555)
42. Tacstd2 {S322} drives transcription or translation of Tacstd2 (dashed line; PMID 28423362)
43. Tacstd2 {S322} -| Tacstd2 (dashed line; PMID 28423362)
44. Tacstd2 {S322} -> Ptk2 {Y397} (dashed line; PMID 22378065)
45. Tacstd2 {S322} drives transcription or translation of (Mmp13, Pecam1) (dashed line; PMID 28345466)
46. Tacstd2 {S322} -> Pak4 {S474} (dashed line; PMID 23536555)
47. Tacstd2 {S322} -| Pten {S380} (dashed line; PMID 28423362)
48. Tacstd2 {S322} -> (Cldn1 {Y187, T185}, Cldn1 {T202, Y204}) (dashed line; PMID 28709407, 28345466, 23070813, 22562244, 27022065)
49. Tacstd2 {S322} -| Cldn1 (dashed line; PMID 28345466)
50. Tacstd2 {S322} -| Tacstd2 {T308, S473} + In TROP2- overexpressing H1299,CL1-0 and H23 lung cancer cells (dashed line; PMID 30429055)
51. Tacstd2 {S322} drives transcription or translation of (Bcl2, Bax) (dashed line; PMID 28962108, 24086649)
52. Tacstd2 {S322} drives transcription or translation of Cldn1 (dashed line; TROP2 over-expression leads to the increased proliferation in DU145 & LNCaP cells; PMID 31932422)
53. Tacstd2 {S322} drives transcription or translation of Nfkb1 (dashed line; PMID 22562244)
54. Tacstd2 {S322} -> (Cldn1 {T183, Y185}, Cldn1 {Y185, T183}) (dashed line; PMID 28709407)
55. Tacstd2 {S322} drives transcription or translation of Cldn1 (dashed line; PMID 23070813)
56. Tacstd2 {S322} -| (Jun {S133}, Rb1 {S780}) (dashed line; PMID 22562244, 27022065)
57. Tacstd2 {S322} drives transcription or translation of Cdk4 (dashed line; PMID 24086649)
58. Tacstd2 {S322} drives transcription or translation of (Ccne1, Cdk2, Cdkn1b) (dashed line; PMID 24086649)
59. Tacstd2 {S322} drives transcription or translation of Notch1 (dashed line; PMID 31964857)
60. Tacstd2 {S322} drives transcription or translation of Ccnd1 (dashed line; PMID 24086649, 23070813)
61. Tacstd2 {S322} drives transcription or translation of Jun (dashed line; PMID 22378065)
62. Tacstd2 {S322} drives transcription or translation of Tacstd2 (dashed line; PMID 20858281)
63. Igf2 -> Igf1r {Y1151, Y1136, Y1135, Y1150} (dashed line; PMID 34335947)
64. Egfr {Y1173} -> In A549 NSCLCs (dashed line; PMID 28345466)
65. Ca²⁺ drives transcription or translation of Notch1 (dashed line; PMID 32768481)
66. Notch1 drives transcription or translation of CDKN2A (dashed line; PMID 32768481)
67. CDKN2A -> Cell cycle regulation (dashed line; PMID 32768481)
68. Ctnnb1 -> Ctnnb1 (dashed line; PMID 30632714)
69. Ctnnb1 drives transcription or translation of (Fn1, Vim, Cdh1) (dashed line; PMID 30632714)
70. (Fn1, Vim, Cdh1) -> Induces EMT in MGC803 cells (dashed line)
71. Pik3r1 {P} -> Tacstd2 {T308, S473} (dashed line; PMID 29845216, 31638186, 28423362)
72. Jak2 {Y1008, Y1007} -> Cldn1 {Y705, S727} (dashed line; PMID 30431125)
73. Cldn1 {Y705, S727} -> In LN-229 and U87-MG cells (dashed line; PMID 30431125)
74. Rac1 {GTP} -> Enhanced directional migration (dashed line; PMID 23536555)
75. Tacstd2 -> In GBC-SD and SGC-996 cells (dashed line; PMID 28423362)
76. (Mmp13, Pecam1) -> In A549 NSCLCs (dashed line; PMID 28345466)
77. Pak4 {S474} -> Enhanced directional migration (dashed line; PMID 23536555)
78. Pten {S380} -| Tacstd2 {T308, S473} (dashed line; PMID 28423362)
79. Pten {S380} -> In GBC-SD and SGC-996 cells (dashed line; PMID 28423362)
80. (Cldn1 {Y187, T185}, Cldn1 {T202, Y204}) -> Tacstd2 (dashed line; PMID 28709407)
81. Tacstd2 drives transcription or translation of Chek1 (dashed line; PMID 28709407, 22378065)
82. Chek1 -> In 8505C, K1 and FT-133 cells (dashed line; PMID 28709407)
83. Cldn1 -> In HUVECs (dashed line; PMID 28345466)
84. (Bcl2, Bax) -> In A2780, Hela and C33A cells (dashed line)
85. Cldn1 -> In LNCaP cells and xenografts leading to DNA condensation and decrease in histone methylation (dashed line; TROP2 over-expression leads to the increased proliferation in DU145 & LNCaP cells; PMID 31932422)
86. Nfkb1 -> In MTE-4-14 cells (dashed line; PMID 22562244, 27022065)
87. (Cldn1 {T183, Y185}, Cldn1 {Y185, T183}) -> Tacstd2 (dashed line; PMID 28709407)
88. Cldn1 -> In LNCaP & TRAMP C2 cells (dashed line)
89. Cldn1 -> In LNCaP cells and xenografts leading to DNA condensation and decrease in histone methylation (dashed line)
90. Cldn1 -> In LNCaP, PC-3, VCaP, DU-145 cells (dashed line; TROP2 over-expression leads to the increased proliferation in DU145 & LNCaP cells; PMID 31932422)
91. Cldn1 -> In LNCaP and PC-3 cells (dashed line; TROP2 over-expression leads to the increased proliferation in DU145 & LNCaP cells; PMID 31932422)
92. (Jun {S133}, Rb1 {S780}) -> In MTE-4-14 cells (dashed line; PMID 22562244, 27022065)
93. Cdk4 -> In Hela and C33A cells (dashed line)
94. Cldn1 -> Upregulated in VCaP cells & downregulated in LNCaP cells & 22Rv1 cells (dashed line; TROP2 over-expression leads to the increased proliferation in DU145 & LNCaP cells; PMID 31932422)
95. Cldn1 -> In LNCaP cells and xenografts, PC-3, and VCaP cells (dashed line; TROP2 over-expression leads to the increased proliferation in DU145 & LNCaP cells; PMID 31932422)
96. Notch1 drives transcription or translation of Abcc1 (dashed line; PMID 31964857)
97. Abcc1 -> In BGC-823 and HGC27 cells (dashed line; PMID 31964857)
98. Abcc1 -> Enhances GC cell tolerance to chemotherapy (dashed line; PMID 31964857)
99. Jun -> In FT-133, FADU and MTE-4-14 cells (dashed line)
100. Prkca => Tacstd2 {S322} (PMID 31177095)
101. Prkcd => In HCT116 cells (dashed line; PMID 31177095)
102. Stat1 {Y701} -> In MTE-4-14 cells (dashed line; PMID 22562244)
103. CY -> NU (dashed line)
104. Cdkn1b -> In Panc02, Hela and C33A cells (dashed line)
105. TROP2-ICD binds TROP2-ICD

Also drawn, without a connecting line: Mmp13; Pecam1; Cldn1; Cldn1 {Y187, T185}; Bax; Cldn1 {T202, Y204}; Bcl2; Cldn1 {T183, Y185}; Cldn1 {Y185, T183}; Jun {S133}; Rb1 {S780}; Ccne1; Cdk2; Adam17; Psen1; Fn1; Vim; Cdh1

Genes and proteins (49): Tacstd2, Cldn1, Cldn7, Abcc1, Notch1, Cdkn2a, Pik3r1, Chek1, Pten, Igf1, Mdk, Prkca, Prkcd, Mmp13, Pecam1, Egfr, Acvrl1, Igf1r, Rac1, Itgb1, Itga5, Tln1, Jun, Stat1, Rb1, Nfkb1, Src, Ptk2, Adam10, Cdh1, Bcl2, Bax, Ctnnb1, Fn1, Vim, Cdk4, Ccnd1, Ccne1, Cdk2, Cdkn1b, Jak2, Psen2, Adam17, Psen1, Igf2r, Igf2, Rack1, Pak4, Numb

Metabolites: Ca²⁺

Diagram labels: TROP2 regulatory signaling network; Affinity:CLDN7>CLDN1; TROP2 prevents IGF1 & MDK binding to IGF1R & ALK, respectively, by competitive binding; In the leading edges of prostate cancer cells plated on FN; TROP2 -ICD; TROP2 dimer; Intracellular (TROP2-ICD)
Literature for components:
- Tacstd2: PMID 34638982
References:
- Wu B et al. (2017) Overexpression of TROP2 promotes proliferation and invasion of ovarian cancer cells. Exp Ther Med. PMID 28962108
- Zimmers SM et al. (2018) TROP2 methylation and expression in tamoxifen-resistant breast cancer. Cancer Cell Int. PMID 30002602
- McDougall AR et al. (2013) Trop2 regulates motility and lamellipodia formation in cultured fetal lung fibroblasts. Am J Physiol Lung Cell Mol Physiol. PMID 23893297
- Trerotola M et al. (2021) Trop-2 cleavage by ADAM10 is an activator switch for cancer growth and metastasis. Neoplasia. PMID 33839455
- Yang J et al. (2013) Trop2 regulates the proliferation and differentiation of murine compact-bone derived MSCs. Int J Oncol. PMID 23783522
- Guo X et al. (2017) Tumor-associated calcium signal transducer 2 regulates neovascularization of non-small-cell lung cancer via activating ERK1/2 signaling pathway. Tumour Biol. PMID 28345466
- Guerra E et al. (2013) The Trop-2 signalling network in cancer growth. Oncogene. PMID 22562244
- Trerotola M et al. (2012) Trop-2 inhibits prostate cancer cell adhesion to fibronectin through the β1 integrin-RACK1 axis. J Cell Physiol. PMID 22378065
- Stoyanova T et al. (2012) Regulated proteolysis of Trop2 drives epithelial hyperplasia and stem cell self-renewal via β-catenin signaling. Genes Dev. PMID 23070813
- Mori Y et al. (2019) Trophoblast cell surface antigen 2 (Trop-2) phosphorylation by protein kinase C α/δ (PKCα/δ) enhances cell motility. J Biol Chem. PMID 31177095
- Zhao W et al. (2019) The role and molecular mechanism of Trop2 induced epithelial-mesenchymal transition through mediated β-catenin in gastric cancer. Cancer Med. PMID 30632714
- Guan H et al. (2017) Trop2 enhances invasion of thyroid cancer by inducing MMP2 through ERK and JNK pathways. BMC Cancer. PMID 28709407
- Liu T et al. (2013) Overexpression of TROP2 predicts poor prognosis of patients with cervical cancer and promotes the proliferation and invasion of cervical cancer cells by regulating ERK signaling pathway. PLoS One. PMID 24086649
- Trerotola M et al. (2013) Trop-2 promotes prostate cancer metastasis by modulating β(1) integrin functions. Cancer Res. PMID 23536555
- Liu X et al. (2014) Trop2 gene: a novel target for cervical cancer treatment. J Cancer Res Clin Oncol. PMID 24816726
- Cardillo TM et al. (2011) Humanized anti-Trop-2 IgG-SN-38 conjugate for effective treatment of diverse epithelial cancers: preclinical studies in human cancer xenograft models and monkeys. Clin Cancer Res. PMID 21372224
- Pavšič M (2021) Trop2 Forms a Stable Dimer with Significant Structural Differences within the Membrane-Distal Region as Compared to EpCAM. Int J Mol Sci. PMID 34638982
- Cardillo TM et al. (2015) Sacituzumab Govitecan (IMMU-132), an Anti-Trop-2/SN-38 Antibody-Drug Conjugate: Characterization and Efficacy in Pancreatic, Gastric, and Other Cancers. Bioconjug Chem. PMID 25915780
- Wang XD et al. (2015) Trop2 inhibition suppresses the proliferation and invasion of laryngeal carcinoma cells via the extracellular signal-regulated kinase/mitogen-activated protein kinase pathway. Mol Med Rep. PMID 25779928
- Cubas R et al. (2010) Trop2 expression contributes to tumor pathogenesis by activating the ERK MAPK pathway. Mol Cancer. PMID 20858281
- Sun X et al. (2021) Trop2 binding IGF2R induces gefitinib resistance in NSCLC by remodeling the tumor microenvironment. J Cancer. PMID 34335947
- Nakatsukasa M et al. (2010) Tumor-associated calcium signal transducer 2 is required for the proper subcellular localization of claudin 1 and 7: implications in the pathogenesis of gelatinous drop-like corneal dystrophy. Am J Pathol. PMID 20651236
- Kamble PR et al. (2020) Proteolytic cleavage of Trop2 at Arg87 is mediated by matriptase and regulated by Val194. FEBS Lett. PMID 32761920
- Jia L et al. (2020) Trop2 inhibition of P16 expression and the cell cycle promotes intracellular calcium release in OSCC. Int J Biol Macromol. PMID 32768481
- Tang G et al. (2019) TROP2 increases growth and metastasis of human oral squamous cell carcinoma through activation of the PI3K/Akt signaling pathway. Int J Mol Med. PMID 31638186
- Trerotola M et al. (2015) Trop-2 is up-regulated in invasive prostate cancer and displaces FAK from focal contacts. Oncotarget. PMID 26015409
- Gu QZ et al. (2018) TROP2 promotes cell proliferation and migration in osteosarcoma through PI3K/AKT signaling. Mol Med Rep. PMID 29845216
- Guerra E et al. (2021) Trop-2 induces ADAM10-mediated cleavage of E-cadherin and drives EMT-less metastasis in colon cancer. Neoplasia. PMID 34320447
- Gao XY et al. (2015) siRNA targeting of Trop2 suppresses the proliferation and invasion of lung adenocarcinoma H460 cells. Exp Ther Med. PMID 26622333
- Sun H et al. (2021) TROP2 modulates the progression in papillary thyroid carcinoma. J Cancer. PMID 34659576
- Sin STK et al. (2019) TROP-2 exhibits tumor suppressive functions in cervical cancer by dual inhibition of IGF-1R and ALK signaling. Gynecol Oncol. PMID 30429055
- Zhao W et al. (2018) Trop2 is a potential biomarker for the promotion of EMT in human breast cancer. Oncol Rep. PMID 29901160
- Lin JC et al. (2012) TROP2 is epigenetically inactivated and modulates IGF-1R signalling in lung adenocarcinoma. EMBO Mol Med. PMID 22419550
- Sawanyawisuth K et al. (2016) Suppression of trophoblast cell surface antigen 2 enhances proliferation and migration in liver fluke-associated cholangiocarcinoma. Ann Hepatol. PMID 26626643
- Ju X et al. (2016) v-Src Oncogene Induces Trop2 Proteolytic Activation via Cyclin D1. Cancer Res. PMID 27634768
- Hou J et al. (2019) TROP2 promotes the proliferation and metastasis of glioblastoma cells by activating the JAK2/STAT3 signaling pathway. Oncol Rep. PMID 30431125
- Sun X et al. (2020) Knockdown of Trop2 inhibits proliferation and migration and induces apoptosis of endometrial cancer cells via AKT/β-catenin pathway. Cell Biochem Funct. PMID 31967350
- Hsu EC et al. (2020) Trop2 is a driver of metastatic prostate cancer with neuroendocrine phenotype via PARP1. Proc Natl Acad Sci U S A. PMID 31932422
- Kuai X et al. (2020) Trop2 Promotes Multidrug Resistance by Regulating Notch1 Signaling Pathway in Gastric Cancer Cells. Med Sci Monit. PMID 31964857
- Li X et al. (2017) TROP2 promotes proliferation, migration and metastasis of gallbladder cancer cells by regulating PI3K/AKT pathway and inducing EMT. Oncotarget. PMID 28423362
- Guerra E et al. (2016) Trop-2 Induces Tumor Growth Through AKT and Determines Sensitivity to AKT Inhibitors. Clin Cancer Res. PMID 27022065